Glycogen biosynthesis in Cercospora zeae-maydis SCOH1-5

Class: Glycan biosynthesis. Proteins placed by automatic annotation (unreviewed entries).

Member: glycogen(starch) synthase (EC 2.4.1.11). Genes: CERZMDRAFT_68123 (A0A6A6FEP9)
  [(1->4)-alpha-D-glucosyl](n) + UDP-alpha-D-glucose = [(1->4)-alpha-D-glucosyl](n+1) + UDP + H(+) [RHEA:18549]
Other members. Genes: CERZMDRAFT_117394 (A0A6A6FID3)
